L-phenylalanine degradation in Pontibacter actiniarum

Class: Amino-acid degradation. Proteins placed by automatic annotation (unreviewed entries).

Other members. Genes: CA264_12315 (A0A1X9YTK3)
